ornithine-citrulline shuttle

Organism: Glycine max
Source: SoyCyc table of 20230103 (computationally predicted pathway/genome database)

Identifier: PWY-7060
Pathway class: Photosynthesis
Linked pathways: CO2 -> Calvin-Benson-Bassham cycle

Summary (from the reference record of this pathway):
In plants photorespiratory glycine oxidation in leaf mitochondria yields ammonia in large amounts. The excessive amount of cytotoxic ammonia inside mitochondria is refixed into glutamate in the chloroplasts [PMID 19555410] since the critical enzyme glutamate synthase (GOGAT) is exclusively located in the chloroplasts. However our knowledge about how ammonia is shuffled from mitochondria into chloroplasts is incomplete. The original thoughts are that ammonia itself is either actively or passively transported into chloroplasts and it is in the chloroplasts where ammonia is refixed. Two other proposals emerged since the discovery of a mitochondrial localized glutamine synthase which suggested that ammonia is refixed into glutamine within mitochondria [PMID 15273293] and transported, in the form of either glutamine [PMID 16143558] or citrulline [PMID 15273293, 8278506] into chloroplasts thereafter. In the form of citrulline, the ornithine-citrulline shuttle not only transfers ammonia from mitochondria to chloroplasts, it also simultaneously transfers one molecule of CO2 that is released from photorespiration back into chloroplasts for refixation. However, this proposed dual-functional shuttle comes with an energy cost. Comparing to the conventional proposal of direct ammonia transfer, it would consume two additional molecules of ATP. On the other hand, the glutamine-glutamate shuttle although only transfers ammonia would not cost any additional energy [PMID 16143558]. Up to date, there is not enough evidence to distinguish which one(s) of the three scenarios operate in vivo.

Reactions in order:
1. ammonium + L-glutamate + ATP => H+ + L-glutamine + ADP + phosphate (EC 6.3.1.2; GLUTAMINESYN-RXN)
   enzyme: glutamine synthetase, encoded by Glyma.02G243901, Glyma.02G244000, Glyma.12G109202, Glyma.10G060200, Glyma.15G102000, Glyma.07G104500, Glyma.11G215500, Glyma.09G173200, Glyma.13G210800, Glyma.14G213300, Glyma.18G041100
2. 2 ATP + L-glutamine + hydrogen carbonate + H2O => L-glutamate + carbamoyl phosphate + 2 ADP + phosphate + 2 H+ (EC 6.3.5.5; CARBPSYN-RXN)
   enzyme: carbamoyl phosphate synthetase, encoded by Glyma.04G216000, Glyma.20G148781, Glyma.20G148741, Glyma.20G148861, Glyma.20G148821, Glyma.15G045100, Glyma.13G328600, Glyma.05G188500, Glyma.06G150000
3. L-ornithine + carbamoyl phosphate <=> H+ + L-citrulline + phosphate (EC 2.1.3.3; ORNCARBAMTRANSFER-RXN)
   enzyme: ornithine carbamoyltransferase, encoded by Glyma.04G030500, Glyma.06G030600
   follows step 8
4. L-citrulline [in] => L-citrulline [out] (TRANS-RXN-227)
   enzyme: arginine/citrulline exchanger, encoded by Glyma.08G205800, Glyma.15G015200, Glyma.07G005300, Glyma.13G358800
5. L-citrulline [in] => L-citrulline [out] (TRANS-RXN-228)
   no enzyme is linked to this step in the database
6. H+ + L-citrulline + phosphate => L-ornithine + carbamoyl phosphate (EC 2.1.3.3; RXN-13482)
   no enzyme is linked to this step in the database
7. L-ornithine [in] => L-ornithine [out] (TRANS-RXN-229)
   no enzyme is linked to this step in the database
8. L-ornithine [in] => L-ornithine [out] (TRANS-RXN-230)
   enzyme: ornithine/ornithine exchanger, encoded by Glyma.08G205800, Glyma.15G015200, Glyma.07G005300, Glyma.13G358800
9. carbamoyl phosphate + ADP + H2O + H+ <=> ammonium + hydrogen carbonate + ATP (EC 2.7.2.2; CARBAMATE-KINASE-RXN)
   no enzyme is linked to this step in the database
   follows step 6

Genes (26): Glyma.02G243901, Glyma.02G244000, Glyma.12G109202, Glyma.10G060200, Glyma.15G102000, Glyma.07G104500, Glyma.11G215500, Glyma.09G173200, Glyma.13G210800, Glyma.14G213300, Glyma.18G041100, Glyma.04G216000, Glyma.20G148781, Glyma.20G148741, Glyma.20G148861, Glyma.20G148821, Glyma.15G045100, Glyma.13G328600, Glyma.05G188500, Glyma.06G150000, Glyma.04G030500, Glyma.06G030600, Glyma.08G205800, Glyma.15G015200, Glyma.07G005300, Glyma.13G358800
